One subsystem of EMBL GEMs Desulfocurvus vexinensis DSM 17965, a genome-scale metabolic model of Desulfocurvus vexinensis DSM 17965: 11 reactions and 9 genes.
The model file names no subsystems; reactions are grouped by the subsystem or pathway that their identifiers have in BiGG, VMH, KEGG or MetaCyc, so a group may be only a fragment of its pathway.

1. Beta-D-Glucose-6-phosphate NADP+ 1-oxoreductase, EC 1.1.1.49
   NADP+ + Beta D glucose 6 phosphate => 6-phospho-D-glucono-1,5-lactone + H+ + NADPH  (cytosol)
   Genes: WP_051445371.1

2. Glucose 6-phosphate dehydrogenase, EC 1.1.1.49
   D-Glucose 6-phosphate + NADP+ <=> 6-phospho-D-glucono-1,5-lactone + H+ + NADPH  (cytosol)
   Genes: WP_051445371.1

3. 6-phosphogluconolactonase, EC 3.1.1.31
   6-phospho-D-glucono-1,5-lactone + H2O => 6-Phospho-D-gluconate + H+  (cytosol)
   Genes: WP_028587101.1

4. Phosphogluconate dehydrogenase, EC 1.1.1.44
   6-Phospho-D-gluconate + NADP+ => CO2 + NADPH + D-Ribulose 5-phosphate  (cytosol)
   Genes: WP_028588115.1

5. Ribulose 5-phosphate 3-epimerase, EC 5.1.3.1
   D-Ribulose 5-phosphate <=> D-Xylulose 5-phosphate  (cytosol)
   Genes: WP_028586381.1

6. Transketolase, EC 2.2.1.1
   Alpha-D-Ribose 5-phosphate + D-Xylulose 5-phosphate <=> Glyceraldehyde 3-phosphate + Sedoheptulose 7-phosphate  (cytosol)
   Genes: WP_028586903.1 or WP_035250573.1

7. Transaldolase, EC 2.2.1.2
   Glyceraldehyde 3-phosphate + Sedoheptulose 7-phosphate <=> D-Erythrose 4-phosphate + D-Fructose 6-phosphate  (cytosol)
   Genes: WP_028588095.1

8. Transketolase, EC 2.2.1.1
   D-Erythrose 4-phosphate + D-Xylulose 5-phosphate <=> D-Fructose 6-phosphate + Glyceraldehyde 3-phosphate  (cytosol)
   Genes: WP_028586903.1 or WP_035250573.1

9. Phosphofructokinase (s7p), EC 2.7.1.11
   ATP + Sedoheptulose 7-phosphate => ADP + H+ + Sedoheptulose 1,7-bisphosphate  (cytosol)

10. Sedoheptulose-bisphosphatase, EC 3.1.3.37
   H2O + Sedoheptulose 1,7-bisphosphate => Phosphate + Sedoheptulose 7-phosphate  (cytosol)
   Genes: WP_028586954.1

11. Ribose-5-phosphate isomerase, EC 5.3.1.6
   Alpha-D-Ribose 5-phosphate <=> D-Ribulose 5-phosphate  (cytosol)
   Genes: WP_028586904.1

Subsystem: Pentose phosphate pathway